Riboflavin biosynthesis in Phytomonospora endophytica

Class: Cofactor biosynthesis. Proteins placed by automatic annotation (unreviewed entries).

Sub-pathway: 2-hydroxy-3-oxobutyl phosphate from D-ribulose 5-phosphate
Step 1 of 1: 3,4-dihydroxy-2-butanone-4-phosphate synthase (EC 4.1.99.12); GTP cyclohydrolase II (EC 3.5.4.25). Genes: ribBA (HNR73_007327, A0A841G0Y7)
  D-ribulose 5-phosphate = (2S)-2-hydroxy-3-oxobutyl phosphate + formate + H(+) [RHEA:18457]
  GTP + 4 H2O = 2,5-diamino-6-hydroxy-4-(5-phosphoribosylamino)-pyrimidine + formate + 2 phosphate + 3 H(+) [RHEA:23704]

Sub-pathway: riboflavin from 2-hydroxy-3-oxobutyl phosphate and 5-amino-6-(D-ribitylamino)uracil
Step 1 of 2: 6,7-dimethyl-8-ribityllumazine synthase (EC 2.5.1.78). Genes: ribH (HNR73_007326, A0A841FQ56)
  (2S)-2-hydroxy-3-oxobutyl phosphate + 5-amino-6-(D-ribitylamino)uracil = 6,7-dimethyl-8-(1-D-ribityl)lumazine + phosphate + 2 H2O + H(+) [RHEA:26152]
